Organism: Brassica oleracea
Source: MapMan bin assignment (PLAZA 5.0)

Genes assigned to this bin (12):
BolC1t05769H, BolC2t12362H, BolC3t12977H, BolC3t14012H, BolC3t16334H, BolC3t18531H, BolC4t22706H, BolC4t22732H, BolC5t34955H, BolC9t53861H, BolC9t57623H, BolC9t59583H

MapMan bin: Cellular respiration > glycolysis > cytosolic glycolysis > pyruvate kinase
Identifier: 2.1.1.8
Parent bin: Cellular respiration > glycolysis > cytosolic glycolysis
